Organism: Daucus carota subsp. Sativus
Source: CarrotCyc enzyme list, placed on PMN pathways by enzyme name (computationally predicted pathway/genome database)

Reactions in order:
1. campesterol => campest-4-en-3β-ol (EC 5.3.3.1)
   no enzyme is linked to this step in the database
2. campest-4-en-3β-ol + NAD+ => campest-4-en-3-one + NADH + H+ (EC 1.1.1.357)
   no enzyme is linked to this step in the database
3. H+ + campest-4-en-3-one + dioxygen + NADPH => (22α)-hydroxy-campest-4-en-3-one + H2O + NADP+ (EC 1.14.13)
   enzyme: campest-4-en-3-one hydroxylase, encoded by DCAR_017553, DCAR_021076, DCAR_011268, DCAR_021741, DCAR_017264
4. H+ + campesterol + dioxygen + NADPH => (22α)-hydroxy-campesterol + H2O + NADP+ (EC 1.14.13)
   enzyme: campesterol,NADPH:oxygen oxidoreductase, encoded by DCAR_017553, DCAR_021076, DCAR_011268, DCAR_021741, DCAR_017264
5. (22α)-hydroxy-campesterol + an oxidized electron carrier => (22α)-hydroxy-campest-4-en-3-one + a reduced two electron carrier (EC 1.1.99)
   no enzyme is linked to this step in the database
6. H+ + (22α)-hydroxy-campest-4-en-3-one + NADPH => (22S,24R)-22-hydroxy-5α-ergostan-3-one + NADP+ (EC 1.3.1)
   no enzyme is linked to this step in the database
   follows step 3
7. H+ + campest-4-en-3-one + NADPH => (5α)-campestan-3-one + NADP+ (EC 1.3.1)
   no enzyme is linked to this step in the database
   follows step 2
8. H+ + (5α)-campestan-3-one + dioxygen + NADPH => (22S,24R)-22-hydroxy-5α-ergostan-3-one + H2O + NADP+ (EC 1.14.13)
   no enzyme is linked to this step in the database
9. (22S,24R)-22-hydroxy-5α-ergostan-3-one + a reduced two electron carrier => 6-deoxocathasterone + an oxidized electron carrier (EC 1.1)
   no enzyme is linked to this step in the database
   follows step 6
10. (5α)-campestan-3-one + a reduced two electron carrier => campestanol + an oxidized electron carrier (EC 1.1)
   no enzyme is linked to this step in the database
   follows step 7
11. H+ + campestanol + dioxygen + NADPH => 6-deoxocathasterone + H2O + NADP+ (EC 1.14.13)
   enzyme: campestanol hydroxylase, encoded by DCAR_017553, DCAR_021076, DCAR_011268, DCAR_021741, DCAR_017264
12. 6-deoxocathasterone + dioxygen + a reduced two electron carrier => 6-deoxoteasterone + H2O + an oxidized electron carrier (EC 1.14.99)
   enzyme: 6-deoxocathasterone hydroxylase, encoded by DCAR_011806
   follows step 9
13. 6-deoxoteasterone + an oxidized electron carrier => 3-dehydro-6-deoxoteasterone + a reduced two electron carrier (EC 1.1)
   no enzyme is linked to this step in the database
14. (22S,24R)-22-hydroxy-5α-ergostan-3-one + dioxygen + NADPH + H+ => 3-dehydro-6-deoxoteasterone + NADP+ + H2O (EC 1.14.13.112)
   enzyme: (22S)-22-hydroxy-5alpha-campestan-3-one C-23 hydroxylase, encoded by DCAR_016166, DCAR_017319
   follows step 6
15. H+ + (22α)-hydroxy-campest-4-en-3-one + NADPH + dioxygen => (22R,23R)-22,23-dihydroxy-campest-4-en-3-one + NADP+ + H2O (EC 1.14.13)
   enzyme: (22S)-22-hydroxy-campest-4-en-3-one C-23 hydroxylase, encoded by DCAR_016166, DCAR_017319
   follows step 5
16. H+ + (22α)-hydroxy-campesterol + NADPH + dioxygen => (22R,23R)-22,23-dihydroxycampesterol + NADP+ + H2O (EC 1.14.13)
   enzyme: (22S)-22-hydroxy-campesterol C-23 hydroxylase, encoded by DCAR_016166, DCAR_017319
   follows step 4
17. (22R,23R)-22,23-dihydroxycampesterol + an oxidized electron carrier => (22R,23R)-22,23-dihydroxy-campest-4-en-3-one + a reduced two electron carrier (EC 1.1.99)
   no enzyme is linked to this step in the database
18. (22R,23R)-22,23-dihydroxy-campest-4-en-3-one + a reduced two electron carrier => 3-dehydro-6-deoxoteasterone + an oxidized electron carrier (EC 1.1)
   no enzyme is linked to this step in the database
   follows step 15
19. 3-dehydro-6-deoxoteasterone + a reduced two electron carrier => 6-deoxotyphasterol + an oxidized electron carrier (EC 1.1)
   no enzyme is linked to this step in the database
   follows step 14, 13
20. a reduced two electron carrier + (22S,24R)-22-hydroxy-5α-ergostan-3-one => 3-epi-6-deoxocathasterone + an oxidized electron carrier (EC 1.1.99)
   no enzyme is linked to this step in the database
   follows step 6
21. H+ + 3-epi-6-deoxocathasterone + NADPH + dioxygen => 6-deoxotyphasterol + NADP+ + H2O (EC 1.14.13)
   enzyme: 3-epi-6-deoxocathasterone C-23 hydroxylase, encoded by DCAR_016166, DCAR_017319

Genes (8): DCAR_017553, DCAR_021076, DCAR_011268, DCAR_021741, DCAR_017264, DCAR_011806, DCAR_016166, DCAR_017319

This is the pathway brassinosteroid biosynthesis II

Identifier: PWY-2582
Synonyms: brassinosteroid biosynthesis - C-22 oxidation branch
Pathway class: Brassinosteroid Biosynthesis
Part of: superpathway of C28 brassinosteroid biosynthesis
Linked pathways: 6-deoxotyphasterol -> brassinosteroid biosynthesis I
Evidence in the reference record: experimental
References: PMID 10377996, 12376657, 17138693

Summary (from the reference record of this pathway):
Brassinosteroids are steroidal hormones that regulate the growth and development of plants. Brassinosteroids are C27, C28 and C29 steroids depending on their C-24 alkyl substituents. More than 50 free, naturally occurring brassinosteroids have been identified in plants, of which brassinolide (BL) is the most biologically active C28, and together with its C28 congeners, is distributed widely in the plant kingdom [PMID 15012241]. The biosynthesis pathway of brassinolide was initially elucidated using cultured Catharanthus roseus cells. Extensive metabolic studies suggested parallel-branched brassinolide pathways, namely the early and late C-6 oxidation pathways [PMID 14502988]. It has been proposed that the late C-6 oxidation pathway plays a predominant role in the light, whereas the early C-6 oxidation pathway is dominant in the dark (see brassinosteroid biosynthesis I) [PMID 10982435]. Recent studies suggest that there is a crosstalk between these parallel pathways, implying that they are not totally autonomous. The operation of an early C-22 oxidation branch of the brassinosteroid biosynthetic pathway has also been demonstrated [PMID 12376657]. The existence of this alternative biosynthesis branch has been postulated from the study of the Arabidopsis thaliana sax1 and det2 mutants. This novel bypass pathway is composed of C22-hydroxylated compounds. The sax1 phenotype could be rescued by application of synthetic 22α-hydroxy-campest-4-en-3-one and 22α-hydroxy-5α-campestan-3-one. These compounds have since been detected in planta [PMID 12376657, 11489171]. This C22α-hydroxy pathway seems to be active in the dark as, under those conditions, its compounds can also phenotypically restore dwf4 and det2 [PMID 10377996]. The Arabidopsis DWF4 which encodes a CYP90B1 monooxygenase was subsequently cloned. In vitro kinetic analysis showed that the Km value for campesterol was 9 times lower than that for campestanol, and that the catalytic efficiency (Kcat/Km) for campesterol was 325 times higher than that for campestanol [PMID 16460510]. In Arabidopsis seedlings, the concentration of campesterol was found to be 58 times higher than that of campestanol. Taken together it suggests that campesterol is the major substrate of CYP90B1 and that the C-22 hydroxylation branch is the main route of brassinosteroid biosynthesis in plants (at least in Arabidopsis) [PMID 16460510]. Additional shortcuts by C-23 hydroxylation have also been detected recently [PMID 17138693].
